Organism: Mus musculus (translated from human by orthology)
Evidence: text mining, prediction, high-throughput screens or automatic expansion of pathway diagrams; not curated as such by hand

Text-mined or predicted regulation:
1. Transcription factors without a cited paper, each regulates transcription of [this gene product]: Cebpa, Ctcf, E2f1, Foxa1, Hnf4a, Spi1, Tfap2c, Znf263 [PAZAR, DoRothEA confidence D]; Ebf1, Myc [ENCODE-proximal]; Egr1 [HOCOMOCO, PAZAR, DoRothEA confidence C]; Elf1 [ReMap, DoRothEA confidence D]

Target: Emid1
Identifier: Q91VF5
Protein name: EMI domain-containing protein 1